Glutathione metabolism - Sphingomonas melonis
KEGG pathway smy00480
Organism: Sphingomonas melonis (Prokaryotes > Bacteria > Alphaproteobacteria > Sphingomonas)
Genes are placed on KEGG's reference pathway by orthology. The organism may not use every step.
Class: Metabolism > Metabolism of other amino acids

Glutathione biosynthesis, glutamate => glutathione (module M00118, complete in this genome)
(1) L-Glutamate => gamma-L-Glutamyl-L-cysteine. ATP + L-Glutamate + L-Cysteine <=> ADP + Orthophosphate + gamma-L-Glutamyl-L-cysteine (R00894, EC 6.3.2.2). Catalysed by glutamate---cysteine ligase: BJP26_08130.
(2) gamma-L-Glutamyl-L-cysteine => Glutathione. ATP + gamma-L-Glutamyl-L-cysteine + Glycine <=> ADP + Orthophosphate + Glutathione (R00497, EC 6.3.2.3). Catalysed by glutathione synthase: BJP26_00960.

Further reactions
  NADPH + Glutathione disulfide => NADP+ + Glutathione. 2 Glutathione + NADP+ <=> Glutathione disulfide + NADPH + H+ (R00115, EC 1.8.1.7). Catalysed by glutathione reductase (NADPH): BJP26_06395.
  Glutathione => Glutathione disulfide. Hydrogen peroxide + 2 Glutathione <=> Glutathione disulfide + 2 H2O (R00274, EC 1.11.1.9). Catalysed by glutathione peroxidase: BJP26_07395.
  Glutathione => Cys-Gly + L-Glutamate. Glutathione + H2O <=> Cys-Gly + L-Glutamate (R00494, EC 3.4.19.13). Catalysed by gamma-glutamyltranspeptidase / glutathione hydrolase: BJP26_13315, BJP26_18065.
  Cys-Gly => Glycine + L-Cysteine. Cys-Gly + H2O <=> L-Cysteine + Glycine (R00899, EC 3.4.11.1, 3.4.11.2). Catalysed by leucyl aminopeptidase: BJP26_08505; aminopeptidase N: BJP26_19080, BJP26_02435.
  Glutathione + L-Amino acid => (5-L-Glutamyl)-L-amino acid + Cys-Gly. Glutathione + L-Amino acid <=> Cys-Gly + (5-L-Glutamyl)-L-amino acid (R01262, EC 2.3.2.2). Catalysed by gamma-glutamyltranspeptidase / glutathione hydrolase: BJP26_13315, BJP26_18065.
  RX + Glutathione => R-S-Glutathione. RX + Glutathione <=> Halide + R-S-Glutathione (R03522, EC 2.5.1.18). Catalysed by glutathione S-transferase: BJP26_04960, BJP26_06790, BJP26_08715, BJP26_04095, BJP26_17900, BJP26_18300.
  R-S-Glutathione => R-S-Cysteinylglycine + L-Glutamate. R-S-Glutathione + H2O <=> R-S-Cysteinylglycine + L-Glutamate (R03916, EC 2.3.2.2). Catalysed by gamma-glutamyltranspeptidase / glutathione hydrolase: BJP26_13315, BJP26_18065.
  R-S-Cysteinylglycine => S-Substituted L-cysteine + Glycine. R-S-Cysteinylglycine + H2O <=> S-Substituted L-cysteine + Glycine (R04951, EC 3.4.11.1, 3.4.11.2). Catalysed by leucyl aminopeptidase: BJP26_08505; aminopeptidase N: BJP26_19080, BJP26_02435.
  Glutathione => Glutathione disulfide. 2 Glutathione + ROOH <=> Glutathione disulfide + H2O + ROH (R12578, EC 1.11.1.27). Catalysed by glutaredoxin/glutathione-dependent peroxiredoxin: BJP26_07300.
  NADP+ => NADPH. Isocitrate + NADP+ <=> 2-Oxoglutarate + CO2 + NADPH + H+ (R00267, EC 1.1.1.42). Catalysed by isocitrate dehydrogenase: BJP26_09125.
  NADP+ => NADPH. 6-Phospho-D-gluconate + NADP+ <=> D-Ribulose 5-phosphate + CO2 + NADPH + H+ (R01528, EC 1.1.1.44). Catalysed by 6-phosphogluconate dehydrogenase: BJP26_05970.
  NADP+ => NADPH. beta-D-Glucose 6-phosphate + NADP+ <=> D-Glucono-1,5-lactone 6-phosphate + NADPH + H+ (R02736, EC 1.1.1.363, 1.1.1.49). Catalysed by glucose-6-phosphate 1-dehydrogenase: BJP26_09385.
  L-Ornithine => Putrescine. L-Ornithine <=> Putrescine + CO2 (R00670, EC 4.1.1.17). Catalysed by ornithine decarboxylase: BJP26_17320.

Modules complete in this genome
  Glutathione biosynthesis, glutamate => glutathione (M00118)
